Amino acid metabolism > biosynthesis > pyruvate family > pyruvate-derived amino acids > acetolactate synthase complex > regulatory subunit
Gossypium hirsutum, MapMan bin assignment (PLAZA 5.0)

Identifier: 4.1.3.2.1.2
Parent bin: Amino acid metabolism > biosynthesis > pyruvate family > pyruvate-derived amino acids > acetolactate synthase complex

Genes assigned to this bin (7):
Gohir.D02G006500 Gohir.D09G213100 Gohir.A02G006900 Gohir.A09G213626 Gohir.D13G021200 Gohir.A13G020700 Gohir.A10G147000
